One subsystem of Gut microbiome atlas model msp_1851, a genome-scale metabolic model of unclassified Blautia (metagenomic species pangenome msp_1851): 3 reactions.
The model file names no subsystems; reactions are grouped by the subsystem or pathway that their identifiers have in BiGG, VMH, KEGG or MetaCyc, so a group may be only a fragment of its pathway.

1. L-Lysine carboxy-lyase, EC 4.1.1.18
   L-Lysine + H+ -> CO2 + Cadaverine  (cytosol)

2. 4-Trimethylammoniobutanal:NAD+ 1-oxidoreductase, EC 1.2.1.3, 1.2.1.47
   H2O + NAD + 4-Trimethylammoniobutanal -> NADH + 2 H+ + gamma-butyrobetaine  (cytosol)

3. 5,10-Methylenetetrahydrofolate:glycine hydroxymethyltransferase, EC 2.1.2.1, 4.1.2.-
   Glycine + 4-Trimethylammoniobutanal <-> 3-Hydroxy-N6,N6,N6-trimethyl-L-lysine  (cytosol)

Subsystem: Lysine degradation